AGORA2 Akkermansia muciniphila YL44: Methionine and cysteine metabolism
Organism: Akkermansia muciniphila YL44
16 reactions and 14 genes.

- 5 Methyltetrahydropteroyltri L glutamate + S-Adenosyl-L-homocysteine + proton <-> S-Adenosyl-L-methionine + Tetrahydropteroyltri L glutamate in the cytosol. Methyltransferase (EC 2.1.1.-), encoded by Akkermansia_muciniphila_YL44__.RAST.CDS.2267.
- S-Adenosyl-L-homocysteine + Water <-> Adenosine + L-homocysteine in the cytosol. Adenosylhomocysteinase (EC 3.3.1.1), encoded by Akkermansia_muciniphila_YL44__.RAST.CDS.203 or Akkermansia_muciniphila_YL44__.RAST.CDS.2610.
- O-Acetyl-L-homoserine + Reduced thioredoxin + thiosulfate(2-) <-> Acetate + proton + L-homocysteine + Sulfite + Oxidized thioredoxin in the cytosol. O-Acetyl-L-homoserine acetate-lyase (EC 2.5.1.49), encoded by Akkermansia_muciniphila_YL44__.RAST.CDS.2570 or Akkermansia_muciniphila_YL44__.RAST.CDS.1323.
- O-Acetyl-L-serine + Reduced thioredoxin + thiosulfate(2-) <-> Acetate + L-cysteine + proton + Sulfite + Oxidized thioredoxin in the cytosol. cysteine synthase (Thiosulfate) (EC 2.5.1.47), encoded by Akkermansia_muciniphila_YL44__.RAST.CDS.1324.
- L-cysteine + Water -> Hydrogen sulfide + Ammonium + Pyruvate in the cytosol. Cysteine Desulfhydrase (EC 4.4.1.1), encoded by Akkermansia_muciniphila_YL44__.RAST.CDS.1090 or Akkermansia_muciniphila_YL44__.RAST.CDS.1441.
- O-Acetyl-L-homoserine + Hydrogen sulfide -> Acetate + proton + L-homocysteine in the cytosol. O-acetylhomoserine (thiol)-lyase (EC 2.5.1.49), encoded by Akkermansia_muciniphila_YL44__.RAST.CDS.2570 or Akkermansia_muciniphila_YL44__.RAST.CDS.1323.
- 5-Methyltetrahydrofolate + L-homocysteine <-> proton + L-methionine + 5,6,7,8-Tetrahydrofolate in the cytosol. 5-MethyltetrahydrofolateL-homocysteine S-methyltransferase (EC 2.1.1.13), encoded by Akkermansia_muciniphila_YL44__.RAST.CDS.1276.
- ATP + Water + L-methionine -> S-Adenosyl-L-methionine + hydrogenphosphate + Diphosphate in the cytosol. Methionine Adenosyltransferase (EC 2.5.1.6), encoded by Akkermansia_muciniphila_YL44__.RAST.CDS.202.
- L-Methionine Sulfoxide + Reduced thioredoxin <-> Water + L-methionine + Oxidized thioredoxin in the cytosol. L-methionine-S-oxide reductase, reversible (EC 1.8.4.13, 1.8.4.14), encoded by Akkermansia_muciniphila_YL44__.RAST.CDS.20.
- 5 Methyltetrahydropteroyltri L glutamate + L-homocysteine -> L-methionine + Tetrahydropteroyltri L glutamate in the cytosol. 5 methyltetrahydropteroyltriglutamate homocysteine S methyltransferase (EC 2.1.1.14), encoded by Akkermansia_muciniphila_YL44__.RAST.CDS.2267.
- O-Acetyl-L-serine + Hydrogen sulfide -> Acetate + L-cysteine + proton in the cytosol. cysteine synthase (EC 2.5.1.47), encoded by Akkermansia_muciniphila_YL44__.RAST.CDS.1324.
- Hydrogen sulfide + O-Succinyl-L-homoserine -> proton + L-homocysteine + Succinate in the cytosol. O-succinylhomoserine lyase (H2S), irreversible (EC 4.2.99.9), encoded by Akkermansia_muciniphila_YL44__.RAST.CDS.1323 or Akkermansia_muciniphila_YL44__.RAST.CDS.2570.
- L-cystathionine + Water -> L-homocysteine + Ammonium + Pyruvate in the cytosol. cystathionine b-lyase (EC 4.4.1.8), encoded by Akkermansia_muciniphila_YL44__.RAST.CDS.1090 or Akkermansia_muciniphila_YL44__.RAST.CDS.1441.
- Acetyl-CoA + L-homoserine <-> O-Acetyl-L-homoserine + Coenzyme A in the cytosol. homoserine O-trans-acetylase (EC 2.3.1.31), encoded by Akkermansia_muciniphila_YL44__.RAST.CDS.738.
- Acetyl-CoA + L-serine -> O-Acetyl-L-serine + Coenzyme A in the cytosol. Serine acetyltransferase (EC 2.3.1.30), encoded by Akkermansia_muciniphila_YL44__.RAST.CDS.2197.
- L-serine -> Ammonium + Pyruvate in the cytosol. L-Serine Ammonia-Lyase Ec:4.3.1.17, encoded by Akkermansia_muciniphila_YL44__.RAST.CDS.474 and Akkermansia_muciniphila_YL44__.RAST.CDS.474.